Serine biosynthesis in Methanimicrococcus sp. Es2

Genome GCF_032594435.1 (Euryarchaeota); 3 of 4 orthologous groups present.

- SerA, Phosphoglycerate dehydrogenase (COG0111; EC 1.1.1.95): MmiEs2_RS00895 (WP_316559564.1, 527 aa)
  (2R)-3-phosphoglycerate + NAD(+) = 3-phosphooxypyruvate + NADH + H(+)
- SerB, Phosphoserine phosphatase (COG0560; EC 3.1.3.3): MmiEs2_RS00850 (WP_316559555.1, 229 aa)
  (1) O-phospho-L-serine + H2O = L-serine + phosphate. (2) O-phospho-D-serine + H2O = D-serine + phosphate
- GlyA, Glycine/serine hydroxymethyltransferase (COG0112; EC 2.1.2.1): MmiEs2_RS05190 (WP_316558820.1, 411 aa)
  (6R)-5,10-methylene-5,6,7,8-tetrahydrofolate + glycine + H2O = (6S)-5,6,7,8-tetrahydrofolate + L-serine
Not found in this genome: SerC (COG1932)
